Organism: Malus domestica
Source: MapMan bin assignment (PLAZA 5.0)

Genes assigned to this bin (2):
- MD08G1220900
- MD15G1411600

MapMan bin: Photosynthesis > photophosphorylation > photosystem II > LHC-II complex > component LHCb6
Identifier: 1.1.1.1.4
Parent bin: Photosynthesis > photophosphorylation > photosystem II > LHC-II complex
